Organism: Pseudomonas multiresinivorans. Proteins placed by automatic annotation (unreviewed entries).

Other members. Genes: mauD (G4G71_16145, A0A7Z3BLX1), G4G71_16140 (A0A7Z3BLY0)

Pathway: methylamine degradation (one-carbon metabolism) in Pseudomonas multiresinivorans.
